One subsystem of EMBL GEMs Halomonas anticariensis FP35 DSM 16096, a genome-scale metabolic model of Halomonas anticariensis FP35 DSM 16096: 43 reactions and 47 genes.
The model file names no subsystems; reactions are grouped by the subsystem or pathway that their identifiers have in BiGG, VMH, KEGG or MetaCyc, so a group may be only a fragment of its pathway.

1. Acetylornithine deacetylase, EC 3.5.1.16
   N2-Acetyl-L-ornithine + H2O -> Acetate + Ornithine  (cytosol)
   Genes: WP_016416679.1

2. Ornithine carbamoyltransferase, EC 2.1.3.3
   Carbamoyl phosphate + Ornithine <-> L-Citrulline + H+ + Phosphate  (cytosol)
   Genes: WP_027947788.1

3. Argininosuccinate synthase, EC 6.3.4.5
   L-Aspartate + ATP + L-Citrulline -> AMP + N(omega)-(L-Arginino)succinate + H+ + Diphosphate  (cytosol)
   Genes: WP_016415498.1

4. Argininosuccinate lyase, EC 4.3.2.1
   N(omega)-(L-Arginino)succinate <-> L-Arginine + Fumarate  (cytosol)
   Genes: WP_016419002.1

5. Arginine decarboxylase, EC 4.1.1.19
   L-Arginine + H+ -> Agmatine + CO2  (cytosol)
   Genes: WP_016416300.1 or WP_016417815.1

6. L Arginine pyruvate transaminase, EC 2.6.1.84
   L-Arginine + Pyruvate <-> L-Alanine + 2-Oxoarginine  (cytosol)
   Genes: WP_016417696.1

7. Oxoarginine decarboxylase, EC 4.1.1.75
   H+ + 2-Oxoarginine -> CO2 + 4-Guanidinobutanal  (cytosol)
   Genes: WP_016415568.1

8. 4 Guanidinobutanoate, EC 1.2.1.54
   H2O + NAD+ + 4-Guanidinobutanal -> 2 H+ + NADH + 4 Guanidinobutanoate  (cytosol)
   Genes: WP_016414526.1

9. 4-Guanidinobutanoate amidinohydrolase, EC 3.5.3.7
   H2O + 4 Guanidinobutanoate -> 4-Aminobutanoate + Urea  (cytosol)
   Genes: WP_016415566.1

10. 4-aminobutyrate transaminase, EC 2.6.1.19
   4-Aminobutanoate + 2-Oxoglutarate -> L-Glutamate + Succinic semialdehyde  (cytosol)
   Genes: WP_016416488.1 or WP_016418993.1

11. N-acetylglutamate synthase, EC 2.3.1.1
   Acetyl-CoA + L-Glutamate -> N-Acetyl-L-glutamate + CoA + H+  (cytosol)
   Genes: WP_016414594.1 or WP_016416199.1

12. Acetylglutamate kinase, EC 2.7.2.8
   N-Acetyl-L-glutamate + ATP -> N-Acetyl-L-glutamyl 5-phosphate + ADP  (cytosol)
   Genes: WP_016417376.1

13. N-acetyl-g-glutamyl-phosphate reductase, EC 1.2.1.38
   N-Acetyl-L-glutamate 5-semialdehyde + NADP+ + Phosphate <-> N-Acetyl-L-glutamyl 5-phosphate + H+ + NADPH  (cytosol)
   Genes: WP_016418312.1

14. Acetylornithine transaminase, EC 2.6.1.11
   N2-Acetyl-L-ornithine + 2-Oxoglutarate <-> N-Acetyl-L-glutamate 5-semialdehyde + L-Glutamate  (cytosol)
   Genes: WP_016417052.1

15. N-acetylornithine deacetylase
   N-Acetyl-L-glutamate 5-semialdehyde + H2O -> Acetate + L-Glutamate 5-semialdehyde  (cytosol)
   Genes: WP_016416679.1

16. L-glutamate 5-semialdehyde dehydratase (spontaneous)
   L-Glutamate 5-semialdehyde -> 1-Pyrroline-5-carboxylate + H+ + H2O  (cytosol)
   Genes: none (spontaneous)

17. 1-pyrroline-5-carboxylate dehydrogenase, EC 1.5.1.12
   1-Pyrroline-5-carboxylate + 2 H2O + NAD+ -> L-Glutamate + H+ + NADH  (cytosol)
   Genes: WP_016418039.1

18. Glutamate 5-kinase, EC 2.7.2.11
   ATP + L-Glutamate -> ADP + L-Glutamate 5-phosphate  (cytosol)
   Genes: WP_027947891.1

19. Glutamate-5-semialdehyde dehydrogenase, EC 1.2.1.41
   L-Glutamate 5-phosphate + H+ + NADPH -> L-Glutamate 5-semialdehyde + NADP+ + Phosphate  (cytosol)
   Genes: WP_016415636.1

20. 2-keto-4-methylthiobutyrate transamination, EC 2.6.1.5, 2.6.1.57
   L-Glutamate + 2-keto-4-methylthiobutyrate -> 2-Oxoglutarate + L-Methionine  (cytosol)
   Genes: WP_016414984.1 or WP_016415735.1

21. Putrescine Transaminase, EC 2.6.1.82
   2-Oxoglutarate + Putrescine -> 4-Aminobutanal + L-Glutamate  (cytosol)

22. Aminobutyraldehyde dehydrogenase, EC 1.2.1.3
   4-Aminobutanal + H2O + NAD+ -> 4-Aminobutanoate + 2 H+ + NADH  (cytosol)
   Genes: WP_016418440.1

23. Succinylornithine transaminase, EC 2.6.1.81
   2-Oxoglutarate + N2-Succinyl-L-ornithine -> L-Glutamate + N2-Succinyl-L-glutamate 5-semialdehyde  (cytosol)
   Genes: WP_016417052.1

24. Succinylglutamic semialdehyde dehydrogenase, EC 1.2.1.71
   H2O + NAD+ + N2-Succinyl-L-glutamate 5-semialdehyde -> 2 H+ + NADH + N2-Succinyl-L-glutamate  (cytosol)
   Genes: WP_016417049.1

25. Succinylglutamate desuccinylase, EC 3.5.1.96
   H2O + N2-Succinyl-L-glutamate -> L-Glutamate + Succinate  (cytosol)
   Genes: WP_016417609.1

26. Pyrroline-5-carboxylate reductase, EC 1.5.1.2
   1-Pyrroline-5-carboxylate + 2 H+ + NADPH -> NADP+ + L-Proline  (cytosol)
   Genes: WP_016416188.1 or WP_016419061.1

27. Proline dehydrogenase, EC 1.5.99.8
   FAD + L-Proline -> 1-Pyrroline-5-carboxylate + FADH2 + H+  (cytosol)
   Genes: WP_016418039.1

28. Pyrroline-5-carboxylate reductase(nadh), EC 1.5.99.8
   1-Pyrroline-5-carboxylate + 2 H+ + NADH -> NAD+ + L-Proline  (cytosol)
   Genes: WP_016416188.1

29. Succinate-semialdehyde dehydrogenase (NAD), EC 1.2.1.24
   H2O + NAD+ + Succinic semialdehyde -> 2 H+ + NADH + Succinate  (cytosol)
   Genes: WP_016417599.1 or WP_016417643.1 or WP_016418360.1

30. Succinate-semialdehyde dehydrogenase (NADP), EC 1.2.1.79
   H2O + NADP+ + Succinic semialdehyde -> 2 H+ + NADPH + Succinate  (cytosol)
   Genes: WP_016415530.1 or WP_016417599.1 or WP_016417643.1

31. Arginine succinyltransferase, EC 2.3.1.109
   L-Arginine + Succinyl-CoA -> CoA + H+ + N2-Succinyl-L-arginine  (cytosol)
   Genes: WP_016417050.1 or WP_016417051.1

32. Succinylarginine dihydrolase, EC 3.5.3.23
   2 H+ + 2 H2O + N2-Succinyl-L-arginine -> CO2 + 2 Ammonium + N2-Succinyl-L-ornithine  (cytosol)
   Genes: WP_016417048.1 or WP_016417052.1

33. Ornithine cyclodeaminase, EC 4.3.1.12
   Ornithine -> Ammonium + L-Proline  (cytosol)
   Genes: WP_016417819.1 or WP_027947915.1

34. Adenosylmethionine decarboxylase, EC 4.1.1.50
   S-Adenosyl-L-methionine + H+ -> S-Adenosylmethioninamine + CO2  (cytosol)
   Genes: WP_016416950.1

35. Spermidine synthase, EC 2.5.1.16
   S-Adenosylmethioninamine + Putrescine -> 5-Methylthioadenosine + H+ + Spermidine  (cytosol)
   Genes: WP_016418194.1

36. Methylthioadenosine nucleosidase, EC 3.2.2.9
   5-Methylthioadenosine + H2O -> 5-Methylthio-D-ribose + Adenine  (cytosol)
   Genes: WP_016415260.1

37. 5  methylthioadenosine phosphorylase, EC 2.4.2.28
   5-Methylthioadenosine + Phosphate -> Adenine + 5-Methylthio-5-deoxy-D-ribose 1-phosphate  (cytosol)
   Genes: WP_016415318.1

38. 5-methylthioribose-1-phosphate isomerase, EC 5.3.1.23
   5-Methylthio-5-deoxy-D-ribose 1-phosphate <-> 5-Methylthio-5-deoxy-D-ribulose 1-phosphate  (cytosol)
   Genes: WP_016415126.1

39. 5-Methylthio-5-deoxy-D-ribulose 1-phosphate dehydratase, EC 4.2.1.109
   5-Methylthio-5-deoxy-D-ribulose 1-phosphate -> H2O + 2,3-diketo-5-methylthio-1-phosphopentane  (cytosol)
   Genes: WP_016415934.1

40. 2 3 diketo 5 methylthio 1 phosphopentane degradation reaction
   3 H2O + 2,3-diketo-5-methylthio-1-phosphopentane -> Formate + 6 H+ + Phosphate + 2-keto-4-methylthiobutyrate  (cytosol)

41. Aminopeptidase (pro-gly)
   H2O + L-Prolinylglycine -> Glycine + L-Proline  (cytosol)
   Genes: WP_016417133.1 or WP_016418074.1 or WP_021029182.1

42. Arginine decarboxylase, EC 4.1.1.19
   L-Arginine + H+ -> Agmatine + CO2  (periplasm)
   Genes: WP_016416300.1

43. Carbamoyl-phosphate synthase (glutamine-hydrolysing), EC 6.3.5.5
   2 ATP + L-Glutamine + H2O + Bicarbonate -> 2 ADP + Carbamoyl phosphate + L-Glutamate + 2 H+ + Phosphate  (cytosol)
   Genes: WP_016419025.1 or WP_016419026.1 or (WP_016419025.1 and WP_016419026.1)

Genes: WP_016416488.1, WP_016418993.1, WP_016418440.1, WP_016417376.1, WP_016414594.1, WP_016416199.1, WP_016416679.1, WP_016417052.1, WP_016416950.1, WP_016418312.1, WP_016417133.1, WP_016418074.1, WP_021029182.1, WP_016416300.1, WP_016417815.1, WP_016419002.1, WP_016415498.1, WP_016417696.1, WP_016417050.1, WP_016417051.1, WP_016419025.1, WP_016419026.1, WP_016415636.1, WP_016414526.1, WP_027947891.1, WP_016415566.1, WP_016415934.1, WP_016415260.1, WP_016415318.1, WP_016415126.1, WP_016415568.1, WP_027947788.1, WP_016417819.1, WP_027947915.1, WP_016418039.1, WP_016416188.1, WP_016419061.1, WP_016417048.1, WP_016417609.1, WP_016417049.1, WP_016418194.1, WP_016417599.1, WP_016417643.1, WP_016418360.1, WP_016415530.1, WP_016414984.1, WP_016415735.1

Subsystem: Arginine and proline metabolism